Ammonia assimilation cycle

Organism: Oryza rufipogon
Source: Plant Reactome R-ORU-1119443; GO: ammonia assimilation cycle (GO:0019676)

Inferred computationally, by protein orthology, from the curated rice pathway; names of forms and residue numbers follow that pathway's proteins.

Part of: Inorganic nutrients metabolism

Steps, following the curated links (steps without a link are placed after those that make their inputs):

Step 1: Formation of L-Gln from L-Glu in plastid
Reaction: ATP + L-Glu + NH3 → ADP + L-Gln + Pi
Location: plastid stroma
Catalysed by: ORUFI04G29820, glutamine synthetase activity (EC 6.3.1.2)
Where:
  L-Glu = L-glutamate(1-)
  L-Gln = L-glutamine zwitterion
Leads to: step 2, step 3

Step 2: Conversion of L-Gln to L-Glu catalyzed by NADH-GOGAT
Reaction: NADH + H+ + 2OG + L-Gln → NAD+ + L-Glu
Location: plastid stroma
Catalysed by: ORUFI01G29710 [chloroplast stroma], glutamate synthase (NADH) activity (EC 1.4.1.14)
Where:
  2OG = 2-oxoglutarate(2-)

Step 3: Conversion of L-Gln to L-Glu catalyzed by Fd-GOGAT
Reaction: 2OG + a reduced ferredoxin + L-Gln → an oxidized ferredoxin + L-Glu
Location: plastid stroma
Catalysed by: ORUFI07G25960 [chloroplast stroma], glutamate synthase (ferredoxin) activity (EC 1.4.7.1)

Step 4: Formation of L-Gln from L-Glu in cytosol
Reaction: NH3 + ATP + L-Glu → ADP + L-Gln + Pi
Location: cytosol
Catalysed by: glutamate-ammonia ligase, glutamine synthetase activity (EC 6.3.1.2)
Where:
  glutamate-ammonia ligase = any of ORUFI03G09030, ORUFI03G33070, ORUFI02G33310
Leads on, in another pathway, to: L-glutamine+2-oxaloglutarate+ 2 reduced ferredoxins->2 L-glutamate+2 oxidized ferredoxins (in Glutamate biosynthesis V); glutamate synthesis (NADH dependent) plastidic (in Glutamate biosynthesis IV)

Genes (6): ORUFI01G29710, ORUFI02G33310, ORUFI03G09030, ORUFI03G33070, ORUFI04G29820, ORUFI07G25960